# Coenzyme metabolism > thiamine pyrophosphate biosynthesis > thiazole biosynthesis

Organism: Musa acuminata
Source: MapMan bin assignment (PLAZA 5.0)

Coenzyme metabolism > thiamine pyrophosphate biosynthesis > thiazole biosynthesis > biosynthetic protein (Thi4) (2):
Ma02_g15890 Ma07_g00170

Coenzyme metabolism > thiamine pyrophosphate biosynthesis > thiazole biosynthesis > hydoxyethylthiazole kinase (1):
Ma01_g18290

Identifier: 7.2.2
Parent bin: Coenzyme metabolism > thiamine pyrophosphate biosynthesis
Child terms with annotated genes: Coenzyme metabolism > thiamine pyrophosphate biosynthesis > thiazole biosynthesis > biosynthetic protein (Thi4) (2); Coenzyme metabolism > thiamine pyrophosphate biosynthesis > thiazole biosynthesis > hydoxyethylthiazole kinase (1)
